# Taurine Metabolism (SMP0380362, PW387944)

Organism: Parabacteroides goldsteinii dnLKV18
Category: Metabolite Pathway / Metabolic
Propagated by homology from SMP0000797

## Summary
Taurine enters into the cytoplasm through a taurine ATP-binding cassette (ABC) transporters. Once inside, the enzyme taurine dioxygenase encourages the interaction between taurine, oxoglutaric acid and oxygen resulting in the release of succinic acid, sulfite, aminoacetaldehyde, and carbon dioxide.

## Proteins
Spermidine/putrescine import ATP-binding protein PotA

## Genes in the diagram
C803_01674, C803_02862, C803_05503, potA

## Compounds and other labels in the diagram
Acetylhomoserine; Adenosine diphosphate; Adenosine triphosphate; Aminoacetaldehyde; Carbon dioxide; Glycine; Hydrogen Ion; Oxoglutaric acid; Oxygen; Phosphate; Protein; Succinic acid; Sulfite; Taurine; Water